Clusters of the STRING functional association network
Organism: Eremothecium gossypii ATCC 10895

Atypical dual-specificity phosphatase Siw14-like, and STAS domain: AGOS_AGR213C, AGOS_AGR077C, AGOS_AFR689W, AGOS_AFR304W, OCA5, AGOS_AFR009W, AGOS_ADL204W, AGOS_ADL250W, OCA1, AGOS_ABR238W, AGOS_ABR117C
Atypical dual-specificity phosphatase Siw14-like: OCA5, AGOS_ADL204W, AGOS_ADL250W, OCA1, AGOS_ABR117C
Re-entry into mitotic cell cycle after pheromone arrest, and PI5P, PP2A and IER3 Regulate PI3K/AKT Signaling: AGOS_AGR339C, AGOS_AGL106C, AGOS_AEL293C, AGOS_ADR125W, AGOS_ABR074C
cyclin/CDK positive transcription elongation factor complex: BUR2, AGOS_AFR205C, AGOS_ACR041W, BUR1, AGOS_ABL130C
Asi complex, and SUMO-targeted ubiquitin ligase complex: AGOS_AGL289C, AGOS_AFR212W, AGOS_AFR047W, AGOS_AER213C, AGOS_ADL091C
Wax biosynthesis, and Carnitine biosynthetic process: LYS5, AGOS_AFL235W, AGOS_AEL035W, AGOS_AEL345W, AGOS_ADR024W, AGOS_ADR020C, AGOS_ACR171C, PPT2, AGOS_ABR245C, AGOS_AAR183C
Carnitine biosynthetic process, and Wax biosynthesis: AGOS_AEL035W, AGOS_ADR024W, AGOS_ADR020C, AGOS_ABR245C, AGOS_AAR183C
Amino acid permease, and Aromatic amino acid biosynthesis: AGOS_AGR319W, ARO1, AGOS_AGR040C, AGOS_AGR038C, AGOS_AGL171W, AGOS_AFR698C, AGOS_AFR668W, AGOS_AFR667C, AGOS_AFR608W, AGOS_AFR461C, AGOS_AFR230C, AGOS_AFR156W, AGOS_AFR037W, AGOS_AFL025C, AGOS_AFL047W, AGOS_AFL063W, AGOS_AER405C, AGOS_AEL030W, AGOS_AEL105W, TVP38, AGOS_ACL073W, AGOS_ACL135W, AGOS_ABL003C, AGOS_ABL102C, AGOS_ABL116C, AGOS_AAR082W, AGOS_AAR038W
Amino acid permease/ SLC12A domain, and Ammonia transport: AGOS_AGR319W, AGOS_AGR040C, AGOS_AGR038C, AGOS_AGL171W, AGOS_AFR698C, AGOS_AFR668W, AGOS_AFR667C, AGOS_AFR608W, AGOS_AFR461C, AGOS_AFR230C, AGOS_AFR156W, AGOS_AFR037W, AGOS_AEL030W, AGOS_AEL105W, AGOS_ACL135W, AGOS_ABL116C, AGOS_AAR082W, AGOS_AAR038W
Amino acid permease/ SLC12A domain, and Peptidase S1, PA clan: AGOS_AGR319W, AGOS_AGR040C, AGOS_AGR038C, AGOS_AGL171W, AGOS_AFR698C, AGOS_AFR608W, AGOS_AFR461C, AGOS_AEL105W, AGOS_ACL135W, AGOS_AAR038W
Response to amino acid, and Dicarboxylic acid transmembrane transporter activity: AGOS_AGL171W, AGOS_AFR608W, AGOS_AFR461C, AGOS_AEL105W, AGOS_ACL135W
Amino acid permease, fungi: AGOS_AGR319W, AGOS_AGR040C, AGOS_AGR038C, AGOS_AFR698C, AGOS_AAR038W
Ammonia transport, and Proline transmembrane transport: AGOS_AFR230C, AGOS_AFR156W, AGOS_AFR037W, AGOS_ABL116C, AGOS_AAR082W
Methionine transport, and DAHP synthetase I/KDSA: ARO1, AGOS_AFL047W, AGOS_ACL073W, AGOS_ABL003C, AGOS_ABL102C
Mixed, incl. Mannosylation, and Ubiquitin-dependent endocytosis: AGOS_ADL265WA, VPS74, AGOS_AGL006C, AGOS_AGL259C, AGOS_AGL267C, AGOS_AFR530W, AGOS_AFR465C, AGOS_AFR454W, AGOS_AFR435W, AGOS_AFR581C, AGOS_AFR357W, AGOS_AFR312W, AGOS_AFR127W, AGOS_AFR101C, AGOS_AFR046C, AGOS_AFL048W, AGOS_AFL120W, AGOS_AER322C, ART10, AGOS_AER018C, AGOS_AEL082W, AGOS_AEL142W, AGOS_AEL148W, AGOS_AEL243W, AGOS_AEL312C, AGOS_AEL329W, AGOS_ADR407C, AGOS_ADR172C, AGOS_ADR065W, AGOS_ADR048W, AGOS_ADL190C, AGOS_ADL285C, LDB19, AGOS_ACR251C, AGOS_ACL200W, AGOS_ACL201W, AGOS_ACL202W, DCW1, AGOS_ABL124W, AGOS_AAL027W
Nucleotide-diphospho-sugar transferases, and Glycosyl hydrolase family 76: AGOS_ADL265WA, VPS74, AGOS_AGL006C, AGOS_AGL259C, AGOS_AGL267C, AGOS_AFR530W, AGOS_AFR465C, AGOS_AFR454W, AGOS_AFR435W, AGOS_AFR357W, AGOS_AFR312W, AGOS_AFR127W, AGOS_AFR046C, AGOS_AFL120W, AGOS_AER322C, AGOS_AER018C, AGOS_AEL082W, AGOS_AEL142W, AGOS_AEL148W, AGOS_AEL243W, AGOS_AEL329W, AGOS_ADR407C, AGOS_ADR048W, AGOS_ADL190C, AGOS_ADL285C, AGOS_ACR251C, AGOS_ACL200W, AGOS_ACL201W, AGOS_ACL202W, DCW1, AGOS_ABL124W
Mixed, incl. Mannosyltransferase complex, and Glycosyl hydrolase family 76: AGOS_AGL006C, AGOS_AGL259C, AGOS_AFR530W, AGOS_AFR465C, AGOS_AFR454W, AGOS_AFR435W, AGOS_AFR357W, AGOS_AFR312W, AGOS_AFR046C, AGOS_AFL120W, AGOS_AER322C, AGOS_AER018C, AGOS_AEL082W, AGOS_AEL142W, AGOS_AEL148W, AGOS_AEL329W, AGOS_ADR407C, AGOS_ADL285C, AGOS_ACL200W, AGOS_ACL201W, AGOS_ACL202W, DCW1, AGOS_ABL124W
Glycosyl hydrolase family 76 , and Eisosome assembly: AGOS_AGL006C, AGOS_AFR530W, AGOS_AFR312W, AGOS_AFL120W, AGOS_AER322C, AGOS_AEL329W, AGOS_ADR407C, AGOS_ACL200W, AGOS_ACL201W, AGOS_ACL202W, DCW1
Eisosome assembly, and Glycosyl hydrolase family 76: AGOS_AGL006C, AGOS_AFR530W, AGOS_AFR312W, AGOS_AFL120W, AGOS_AEL329W, DCW1
Basal transcription factors: TFB5, AGOS_AGR134W, AGOS_AGR114C, AGOS_AGR228C, CHL1, AGOS_AGL015W, AGOS_AGL067W, AGOS_AGL155W, AGOS_AGL195C, AGOS_AGL273C, AGOS_AGL330W, AGOS_AFR674C, AGOS_AFR563C, AGOS_AFR502C, AGOS_AFR280W, AGOS_AFL020W, AGOS_AEL246C, AGOS_ADR338C, AGOS_ADR179C, AGOS_ADR007C, TFB2, TFB4, AGOS_ADL347C, AGOS_ADL283W, AGOS_ACR244C, AGOS_ACR099C, TAF4, TFB3, AGOS_ABR071W, AGOS_ABL128W, AGOS_AAL042W, AGOS_AAL149C
Mannan polymerase complex, and Mannan metabolic process: AGOS_AGL259C, AGOS_AFR465C, AGOS_AFR454W, AGOS_AFR435W, AGOS_AFR357W, AGOS_AER018C, AGOS_AEL082W, AGOS_AEL142W, AGOS_AEL148W, AGOS_ABL124W
Mannan polymerase complex: AGOS_AGL259C, AGOS_AFR454W, AGOS_AFR435W, AGOS_AEL142W, AGOS_ABL124W
Basal transcription factors: TFB5, AGOS_AGR134W, AGOS_AGR114C, AGOS_AGR228C, AGOS_AGL067W, AGOS_AGL273C, AGOS_AFR502C, AGOS_AFR280W, AGOS_ADR338C, AGOS_ADR007C, TFB2, TFB4, AGOS_ADL283W, AGOS_ACR244C, TFB3, AGOS_ABR071W, AGOS_AAL042W, AGOS_AAL149C
Glycosyl transferase, family 15, and COPII receptor activity: AGOS_ADL265WA, VPS74, AGOS_AGL267C, AGOS_AFR127W, AGOS_AEL243W, AGOS_ADR048W
Transcription factor TFIIH holo complex: TFB5, AGOS_AGR114C, AGOS_AGL067W, AGOS_AGL273C, AGOS_AFR280W, AGOS_ADR338C, TFB2, TFB4, AGOS_ADL283W, AGOS_ACR244C, TFB3, AGOS_AAL042W
Ubiquitin-dependent endocytosis: AGOS_AFR581C, AGOS_AFR101C, ART10, AGOS_ADR065W, LDB19
Transcription factor TFIIH core complex: AGOS_AGR114C, AGOS_AFR280W, AGOS_ADR338C, TFB4, AGOS_AAL042W
Beta-glucan metabolic process, and Cell wall chitin metabolic process: AGOS_AGL051C, AGOS_AGL352W, AGOS_AGL353W, AGOS_AGL343C, AGOS_AGL351W, AGOS_AFR723C, AGOS_AFR590W, AGOS_AFR545W, AGOS_AFR528W, AGOS_AFR088W, ROT1, AGOS_AER347W, AGOS_AEL189W, AGOS_AEL190W, AGOS_AEL220C, AGOS_ADL021W, AGOS_ADL175W, AGOS_ACR227W, BIG1, AGOS_ACL181C, AGOS_ACL182C, AGOS_ABR166C, AGOS_ABL063C, DTD1, AGOS_ABL153W, AGOS_AAR146W, AGOS_AAR053W, AGOS_AAL052C
(1->3)-beta-D-glucan metabolic process, and Cell wall chitin metabolic process: AGOS_AGL051C, AGOS_AGL352W, AGOS_AGL353W, AGOS_AGL343C, AGOS_AGL351W, AGOS_AFR723C, AGOS_AFR528W, AGOS_AFR088W, AGOS_AER347W, AGOS_AEL189W, AGOS_AEL190W, AGOS_AEL220C, AGOS_ADL021W, AGOS_ADL175W, AGOS_ACR227W, AGOS_ACL181C, AGOS_ACL182C, AGOS_ABL063C, DTD1, AGOS_ABL153W, AGOS_AAR146W, AGOS_AAR053W
(1->3)-beta-D-glucan metabolic process, and Receptor L-domain superfamily: AGOS_AGL352W, AGOS_AGL353W, AGOS_AGL343C, AGOS_AGL351W, AGOS_AFR723C, AGOS_AER347W, AGOS_AEL220C, AGOS_ADL021W, AGOS_ADL175W, AGOS_ACL181C, AGOS_ACL182C, AGOS_ABL063C, AGOS_AAR146W, AGOS_AAR053W
Glycosyl transferase, family 48, and Glucan exo-1,3-beta-glucosidase activity: AGOS_AGL353W, AGOS_AGL343C, AGOS_AEL220C, AGOS_ACL181C, AGOS_AAR146W, AGOS_AAR053W
Glucanosyltransferase, and Receptor L-domain superfamily: AGOS_AGL352W, AGOS_AGL351W, AGOS_AFR723C, AGOS_ADL021W, AGOS_ABL063C
Exomer complex, and Chitin synthase: AGOS_AGL051C, AGOS_AFR528W, AGOS_AFR088W, AGOS_AEL189W, AGOS_AEL190W, AGOS_ACR227W, AGOS_ABL153W
(1->6)-beta-D-glucan metabolic process, and Protein folding in endoplasmic reticulum: AGOS_AFR590W, AGOS_AFR545W, ROT1, BIG1, AGOS_ABR166C, AGOS_AAL052C
Mixed, incl. Cyclin PHO80-like, and Polyphosphate metabolic process: AGOS_AGR384C, AGOS_AGR316C, AGOS_AGR160W, AGOS_AGR100W, AGOS_AGR050W, AGOS_AGL020W, AGOS_AGL144C, PHO85, AGOS_AFR628C, AGOS_AFR627C, AGOS_AFR442C, AGOS_AFR297W, AGOS_AFR159C, AGOS_AFR041C, AGOS_AFL115W, AGOS_AFL202C, AGOS_AER440C, AGOS_AER386W, AGOS_AER370W, PPN1, AGOS_AER082W, AGOS_AEL176C, AGOS_AEL195W, AGOS_ADR325C, AGOS_ADR289C, AGOS_ADR247W, AGOS_ADR197W, AGOS_ADL012C, AGOS_ADL074W, AGOS_ADL075W, AGOS_ADL080W, AGOS_ADL104W, AGOS_ADL123C, AGOS_ADL143W, AGOS_ACR001C, AGOS_ACL022W, AGOS_ACL045W, AGOS_ABL083W, AGOS_AAR184W, AGOS_AAR055W, AGOS_AAL032W, IPK1
Mixed, incl. Cyclin PHO80-like, and Polyphosphate metabolic process: AGOS_AGR316C, AGOS_AGR160W, AGOS_AGL020W, AGOS_AGL144C, PHO85, AGOS_AFR628C, AGOS_AFR442C, AGOS_AFR159C, AGOS_AFR041C, AGOS_AFL115W, AGOS_AER440C, AGOS_AER386W, PPN1, AGOS_AER082W, AGOS_AEL195W, AGOS_ADR325C, AGOS_ADR289C, AGOS_ADR247W, AGOS_ADR197W, AGOS_ADL012C, AGOS_ADL075W, AGOS_ADL080W, AGOS_ADL104W, AGOS_ADL143W, AGOS_ACR001C, AGOS_ACL045W, AGOS_ABL083W, AGOS_AAR184W, AGOS_AAL032W, IPK1
Cyclin PHO80-like, and SPX domain: AGOS_AGR316C, AGOS_AGR160W, AGOS_AGL020W, PHO85, AGOS_AFR628C, AGOS_AFR442C, AGOS_AFR159C, AGOS_AFL115W, AGOS_AER440C, AGOS_AER386W, AGOS_AEL195W, AGOS_ADR289C, AGOS_ADR197W, AGOS_ADL012C, AGOS_ADL075W, AGOS_ADL080W, AGOS_ADL104W, AGOS_ADL143W, AGOS_ACR001C, AGOS_ACL045W, AGOS_AAL032W
Cyclin PHO80-like, and Basic-leucine zipper domain: PHO85, AGOS_AFR159C, AGOS_AFL115W, AGOS_AER440C, AGOS_AEL195W, AGOS_ADL012C, AGOS_ADL075W, AGOS_ADL104W, AGOS_ADL143W, AGOS_ACR001C, AGOS_AAL032W
Pho85-Pho80 CDK-cyclin complex, and Cyclin PHO80-like: PHO85, AGOS_AFR159C, AGOS_AEL195W, AGOS_ADL143W, AGOS_ACR001C
SPX domain, and Glycerophosphodiester transmembrane transport: AGOS_AGR316C, AGOS_AGR160W, AGOS_AGL020W, AGOS_AFR628C, AGOS_AFR442C, AGOS_AER386W, AGOS_ADR289C, AGOS_ADR197W, AGOS_ADL080W, AGOS_ACL045W
